Alternate Carbon Metabolism in Vibrio anguillarum 775
Subsystem of EMBL GEMs Vibrio anguillarum 775, a genome-scale metabolic model of Vibrio anguillarum 775. It holds 85 reactions and 76 genes.
The model file names no subsystems; reactions are grouped by the subsystem or pathway that their identifiers have in BiGG, VMH, KEGG or MetaCyc, so a group may be only a fragment of its pathway.

- D-Ribulose 5-phosphate <-> D-Arabinose 5-phosphate in the cytosol. Arabinose-5-phosphate isomerase (EC 5.3.1.13), encoded by kdsD [WP_013855975_1].
- 1,4-alpha-D-glucan -> Maltohexaose in the cytosol. Alpha-amylase, no gene assigned.
- Maltose + Maltohexaose -> D-Glucose + Maltoheptaose in the cytosol. Amylomaltase (maltohexaose) (EC 2.4.1.25), encoded by WP_029189692.1.
- H2O + Maltoheptaose -> D-Glucose + Maltohexaose in the cytosol. Maltodextrin glucosidase (maltoheptaose) (EC 3.2.1.20), encoded by WP_013868351.1.
- H2O + Maltohexaose -> D-Glucose + Maltopentaose in the cytosol. Maltodextrin glucosidase (maltohexaose) (EC 3.2.1.20), encoded by WP_013868351.1.
- Maltose + Maltopentaose -> D-Glucose + Maltohexaose in the cytosol. Amylomaltase (maltopentaose) (EC 2.4.1.25), encoded by WP_029189692.1.
- Maltohexaose + Phosphate <-> D-Glucose 1-phosphate + Maltopentaose in the cytosol. Maltodextrin phosphorylase (maltohexaose) (EC 2.4.1.1), encoded by DD616_RS03920 [WP_013868184_1].
- Maltopentaose + Phosphate <-> D-Glucose 1-phosphate + Maltotetraose in the cytosol. Maltodextrin phosphorylase (maltopentaose) (EC 2.4.1.1), encoded by DD616_RS03920 [WP_013868184_1].
- Maltoheptaose + Phosphate <-> D-Glucose 1-phosphate + Maltohexaose in the cytosol. Maltodextrin phosphorylase (maltoheptaose) (EC 2.4.1.1), encoded by DD616_RS03920 [WP_013868184_1].
- D-Glucose 1-phosphate <-> D-Glucose 6-phosphate in the cytosol. Phosphoglucomutase (EC 5.4.2.5), encoded by DD616_RS15080 [WP_013857648_1] or WP_013867849.1 or WP_013867960.1 or pgm [WP_026028060_1].
- Alpha-D-Galactose 1-phosphate + UDPglucose <-> D-Glucose 1-phosphate + UDPgalactose in the cytosol. UDPglucose--hexose-1-phosphate uridylyltransferase (EC 2.7.7.12), encoded by WP_013856139.1.
- UDPglucose <-> UDPgalactose in the cytosol. UDPglucose 4-epimerase (EC 5.1.3.2), encoded by WP_013855773.1 or WP_013856138.1 or WP_029189705.1.
- Maltose + Maltotetraose -> D-Glucose + Maltopentaose in the cytosol. Amylomaltase (maltotetraose) (EC 2.4.1.25), encoded by WP_029189692.1.
- H2O + Maltopentaose -> D-Glucose + Maltotetraose in the cytosol. Maltodextrin glucosidase (maltopentaose) (EC 3.2.1.74), encoded by WP_013868351.1.
- H2O + Maltotetraose -> D-Glucose + Maltotriose in the cytosol. Maltodextrin glucosidase (maltotetraose), encoded by WP_013868351.1.
- Maltose + Maltotriose -> D-Glucose + Maltotetraose in the cytosol. Amylomaltase (maltotriose) (EC 2.4.1.25), encoded by WP_029189692.1.
- H2O + Maltotriose -> D-Glucose + Maltose in the cytosol. Maltodextrin glucosidase (maltotriose) (EC 3.2.1.20), encoded by WP_013868351.1.
- 1,4-alpha-D-glucan -> Maltohexaose in the periplasm. Alpha-amylase (periplasm), encoded by WP_013868389.1.
- Arbutin 6-phosphate + H2O -> D-Glucose 6-phosphate + Hydroquinone in the cytosol. Arbutin 6-phosphate glucohydrolase (EC 3.2.1.86), encoded by DD616_RS11195 [WP_026028850_1].
- N-acetylmuramate 6-phosphate + H2O -> N-Acetyl-D-glucosamine 6-phosphate + D-Lactate in the cytosol. N-acetylmuramate 6-phosphate hydrolase (EC 4.2.1.126), encoded by WP_013855696.1.
- N-Acetyl-D-glucosamine 6-phosphate + H2O -> Acetate + D-Glucosamine 6-phosphate in the cytosol. N-acetylglucosamine-6-phosphate deacetylase (EC 3.5.1.25), encoded by nagA [WP_026028127_1].
- D-Glucosamine 6-phosphate + H2O -> D-Fructose 6-phosphate + Ammonium in the cytosol. Glucosamine-6-phosphate deaminase (EC 3.5.99.6), encoded by WP_013868251.1.
- D-Mannitol 1-phosphate + NAD+ <-> D-Fructose 6-phosphate + H+ + NADH in the cytosol. Mannitol-1-phosphate 5-dehydrogenase (EC 1.1.1.17), encoded by WP_029189695.1.
- D-Mannose 6-phosphate <-> D-Fructose 6-phosphate in the cytosol. Mannose-6-phosphate isomerase (EC 5.3.1.8), encoded by WP_013856973.1.
- NAD+ + D-Sorbitol 6-phosphate <-> D-Fructose 6-phosphate + H+ + NADH in the cytosol. Sorbitol-6-phosphate dehydrogenase (EC 1.1.1.140), encoded by WP_013868508.1.
- D-Glyceraldehyde + H+ + NADH <-> Glycerol + NAD+ in the cytosol. Alcohol dehydrogenase (glycerol) (EC 1.1.1.72), encoded by WP_013856800.1 or WP_013857421.1.
- ATP + Glycerol -> ADP + Glycerol 3-phosphate + H+ in the cytosol. Glycerol kinase (EC 2.7.1.30), encoded by WP_029189755.1.
- Glycerol 3-phosphate + NADP+ <-> Dihydroxyacetone phosphate + H+ + NADPH in the cytosol. Glycerol-3-phosphate dehydrogenase (NADP) (EC 1.1.1.94), encoded by gpsA [WP_013855871_1].
- D-Tagatose 1,6-biphosphate <-> Dihydroxyacetone phosphate + Glyceraldehyde 3-phosphate in the cytosol. Tagatose-bisphosphate aldolase (EC 4.1.2.40), no gene assigned.
- NAD+ + Butanol <-> Butanal + H+ + NADH in the cytosol. Alcohol dehydrogenase (butanol) (EC 1.1.1, 1.1.1.-), encoded by WP_013856800.1.
- Butanal + H2O + Ferredoxin (oxidized form 4:2) <-> Butyrate (n-C4:0) + 3 H+ + Ferredoxin (reduced form 4:2) in the cytosol. Butyraldehyde:ferredoxin oxidoreductase, no gene assigned.
- D Arabinose <-> D-Ribulose in the cytosol. L-fucose isomerase (EC 5.3.1.3), encoded by WP_029189955.1.
- L-Arabinose <-> L-Ribulose in the cytosol. L-arabinose isomerase (EC 5.3.1.4), encoded by WP_013855632.1.
- ATP + L-Ribulose -> ADP + H+ + L-Ribulose 5-phosphate in the cytosol. L-ribulokinase (L-ribulose) (EC 2.7.1.16), encoded by WP_013855630.1.
- L-Ribulose 5-phosphate <-> D-Xylulose 5-phosphate in the cytosol. L-ribulose-phosphate 4-epimerase (EC 5.1.3.4), encoded by WP_013855631.1 or DD616_RS03140 [WP_013868339_1].
- L-Arginine + H2O -> L-Citrulline + Ammonium in the cytosol. Arginine deiminase (EC 3.5.3.6), encoded by WP_013855828.1.
- L-ascorbate-6-phosphate + H2O -> 3-keto-L-gulonate-6-phosphate + H+ in the cytosol. L-ascorbate 6-phosphate lactonase (EC 3.1.1.-), encoded by ulaG [WP_013868344_1].
- 3-keto-L-gulonate-6-phosphate + H+ -> CO2 + L-Xylulose 5-phosphate in the cytosol. 3-keto-L-gulonate 6-phosphate decarboxylase (EC 4.1.1.85), encoded by WP_010316854.1.
- L-Xylulose 5-phosphate -> L-Ribulose 5-phosphate in the cytosol. L-xylulose 5-phosphate 3-epimerase (EC 5.1.3.22), encoded by WP_013855631.1 or DD616_RS03155 [WP_029189691_1].
- H2O + Cyclic diguanosine monophosphate -> H+ + 5-Phosphoguanylyl(3->5)guanosine in the cytosol. 3,5-cyclic-nucleotide phosphodiesterase, encoded by WP_013856006.1 or DD616_RS10200 [WP_013856560_1] or DD616_RS14840 [WP_013857605_1] or nosR [WP_013867873_1] or WP_013868052.1 or DD616_RS02880 [WP_013868403_1] or WP_013868434.1 or DD616_RS14865 [WP_026027438_1].
- Diacetylchitobiose-6-phosphate + H2O -> N-Acetyl-D-glucosamine + N-Acetyl-D-glucosamine 6-phosphate in the cytosol. Diacetylchitobiose-6-phosphate hydrolase, no gene assigned.
- D-tartrate -> H2O + Oxaloacetate in the cytosol. D(-)-tartrate dehydratase (EC 4.2.1.81), encoded by queD [WP_010320709_1].
- H2O + Oxaloacetate + Propanoyl-CoA -> 2-Methylcitrate + CoA + H+ in the cytosol. 2-methylcitrate synthase (EC 2.3.3.5), encoded by prpC [WP_013856951_1].
- 2-Methylcitrate -> Cis-2-Methylaconitate + H2O in the cytosol. 2-methylcitrate dehydratase (EC 4.2.1.79), no gene assigned.
- Cis-2-Methylaconitate + H2O <-> Methylisocitrate in the cytosol. 2-methylisocitrate dehydratase (EC 4.2.1.99), encoded by acnB [WP_013857657_1] or WP_040122967.1.
- Methylisocitrate <-> Pyruvate + Succinate in the cytosol. Methylisocitrate lyase (EC 4.1.3.30), encoded by WP_013856952.1.
- Butanoyl-CoA + FAD + H2O + NAD+ -> Acetoacetyl-CoA + FADH2 + H+ + NADH in the cytosol. Fatty acid oxidation (Butanoyl-CoA ), encoded by WP_013855602.1 and WP_013856231.1.
- H2O + Sucrose 6-phosphate -> D-Fructose + D-Glucose 6-phosphate in the cytosol. Beta-fructofuranosidase (EC 3.2.1.26), encoded by WP_013856726.1.
- ATP + D-Fructose -> ADP + D-Fructose 6-phosphate + H+ in the cytosol. Hexokinase (D-fructose:ATP) (EC 2.7.1.4), encoded by WP_013856739.1.
- ATP + D-Fructose 1-phosphate -> ADP + D-Fructose 1,6-bisphosphate + H+ in the cytosol. Fructose-1-phosphate kinase (EC 2.7.1.56), encoded by WP_013868484.1.
- Glycerol 2-phosphate + H2O -> Glycerol + Phosphate in the cytosol. Glycerol-2-phosphate phosphatase (EC 3.1.3.19), encoded by suhB [WP_013857502_1].
- H2O + Melibiose -> D-Galactose + D-Glucose in the cytosol. A-galactosidase (melibiose) (EC 3.2.1.22), encoded by WP_013857045.1.
- ATP + D-Galactose <-> ADP + Alpha-D-Galactose 1-phosphate + H+ in the cytosol. Galactokinase (EC 2.7.1.6), no gene assigned.
- Galactitol 1-phosphate + NAD+ <-> H+ + NADH + D-Tagatose 6-phosphate in the cytosol. Galactitol-1-phosphate dehydrogenase (EC 1.1.1.251, 1.1.1.), no gene assigned.
- ATP + D-Tagatose 6-phosphate -> ADP + H+ + D-Tagatose 1,6-biphosphate in the cytosol. Phosphofructokinase (EC 2.7.1.56), encoded by WP_013868484.1 or pfkA [WP_026027886_1].
- ATP + D-Gluconate -> 6-Phospho-D-gluconate + ADP + H+ in the cytosol. Gluconokinase (EC 2.7.1.12), encoded by WP_013856467.1.
- ATP + D-Mannose -> ADP + H+ + D-Mannose 6-phosphate in the cytosol. Hexokinase (D-mannose:ATP) (EC 2.7.1.7), no gene assigned.
- D-Mannose 1-phosphate <-> D-Mannose 6-phosphate in the cytosol. Phosphomannomutase (EC 5.4.2.8), encoded by DD616_RS15080 [WP_013857648_1] or WP_013868092.1.
- H+ + Hydroxypyruvate + NADH -> (R)-Glycerate + NAD+ in the cytosol. Hydroxypyruvate reductase (NADH) (EC 1.1.1.81), encoded by WP_013855796.1 or WP_013855994.1.
- H+ + Hydroxypyruvate + NADPH -> (R)-Glycerate + NADP+ in the cytosol. Hydroxypyruvate reductase (NADPH) (EC 1.1.1.81), encoded by WP_013855796.1.
- Myo-Inositol + NADP+ <-> H+ + NADPH + 2-Inosose in the cytosol. Ketoinositol reductase, encoded by WP_013856814.1.
- H2O + Lactose -> D-Galactose + D-Glucose in the cytosol. B-galactosidase (EC 3.2.1.23), encoded by WP_013855477.1.
- H2O + Lactose -> D-Galactose + D-Glucose in the periplasm. B-galactosidase (EC 3.2.1.23), encoded by WP_013868151.1.
- H2O + L-Lactaldehyde + NAD+ -> 2 H+ + L-Lactate + NADH in the cytosol. Lactaldehyde dehydrogenase (EC 1.2.1.22), encoded by adhE [WP_013856398_1].
- H+ + L-Lactaldehyde + NADH <-> (S)-Propane-1,2-diol + NAD+ in the cytosol. Lacaldehyde reductase (S-propane-1,2-diol forming) (EC 1.1.1.77), encoded by WP_013857118.1.
- 2-Oxobutanoate + CoA -> Formate + Propanoyl-CoA in the cytosol. 2-Oxobutanoate formate lyase (EC 2.3.1.54), encoded by pflB [WP_013856546_1] or grcA [WP_026027385_1] or (WP_013856543.1 and pflB [WP_013856546_1]) or (WP_013856543.1 and pflB [WP_013856546_1] and grcA [WP_026027385_1]).
- Phosphate + Propanoyl-CoA -> CoA + Propanoyl phosphate in the cytosol. Phosphate acetyltransferase (EC 2.3.1.8), encoded by pta [WP_013856498_1].
- ADP + Propanoyl phosphate <-> ATP + Propionate (n-C3:0) in the cytosol. Propionate kinase (EC 2.7.2.15), encoded by WP_040122742.1.
- ATP + CoA + Propionate (n-C3:0) -> ADP + Phosphate + Propanoyl-CoA in the cytosol. Acetate-CoA ligase (ADP-forming) (EC 6.2.1.13), encoded by WP_026027881.1.
- ATP + CoA + Phenylacetic acid -> AMP + Phenylacetyl-CoA + Diphosphate in the cytosol. Phenylacetate-CoA ligase (EC 6.2.1.30), encoded by WP_013857361.1.
- 2-Phosphoglycolate + H2O -> Glycolate + Phosphate in the cytosol. Phosphoglycolate phosphatase (EC 3.1.3.18), encoded by WP_013867960.1 or WP_029190040.1.
- Alpha-D-Ribose 1-phosphate <-> Alpha-D-Ribose 5-phosphate in the cytosol. Phosphopentomutase (EC 5.4.2, 5.4.2.2, 5.4.2.7), encoded by DD616_RS15080 [WP_013857648_1] or WP_013868380.1 or WP_041769095.1.
- 2-Deoxy-D-ribose 1-phosphate <-> 2-Deoxy-D-ribose 5-phosphate in the cytosol. Phosphopentomutase 2 (deoxyribose) (EC 5.4.2.7), encoded by WP_041769095.1.
- 2-Deoxy-D-ribose 5-phosphate -> Acetaldehyde + Glyceraldehyde 3-phosphate in the cytosol. Deoxyribose-phosphate aldolase (EC 4.1.2.4), encoded by deoC [WP_013856124_1].
- ATP + D-Ribose -> ADP + H+ + Alpha-D-Ribose 5-phosphate in the cytosol. Ribokinase (EC 2.7.1.15), encoded by WP_029189962.1.
- H2O + Sucrose -> D-Fructose + D-Glucose in the cytosol. Sucrose hydrolyzing enzyme (EC 3.2.1.48), encoded by WP_013856726.1 or WP_013868351.1.
- H2O + Alpha,alpha'-Trehalose 6-phosphate -> D-Glucose 6-phosphate + D-Glucose in the cytosol. Trehalose-6-phosphate hydrolase (EC 3.2.1.93), encoded by WP_013868351.1.
- H2O + UDP-N-acetyl-D-galactosamine -> N-Acetyl-D-galactosamine 1-phosphate + 2 H+ + UMP in the periplasm. UDP-N-acetyl-D-galactosamine pyrophosphohydrolase (periplasm) (EC 3.6.1.45), encoded by WP_029189767.1.
- H2O + UDP-N-acetyl-D-glucosamine -> N-Acetyl-D-glucosamine 1-phosphate + 2 H+ + UMP in the periplasm. UDP-N-acetyl-D-glucosamine pyrophosphohydrolase (periplasm) (EC 3.6.1.45), encoded by WP_029189767.1.
- H2O + UDPgalactose -> Alpha-D-Galactose 1-phosphate + 2 H+ + UMP in the periplasm. UDPgalactose pyrophosphohydrolase (EC 3.6.1.45), encoded by WP_029189767.1.
- H2O + UDPglucose -> D-Glucose 1-phosphate + 2 H+ + UMP in the periplasm. UDPglucose pyrophosphohydrolase (EC 3.6.1.9), encoded by WP_029189767.1.
- H2O + UDP-D-glucuronate -> D-Glucuronate 1-phosphate + 2 H+ + UMP in the periplasm. UDP-D-glucuronate pyrophosphohydrolase (periplasm), encoded by WP_029189767.1.
- D-Xylose <-> D-Xylulose in the cytosol. Xylose isomerase (EC 5.3.1.5), no gene assigned.
- ATP + D-Xylulose -> ADP + H+ + D-Xylulose 5-phosphate in the cytosol. Xylulokinase (EC 2.7.1.17), encoded by WP_013855630.1.
- ATP + L-Xylulose -> ADP + H+ + L-Xylulose 5-phosphate in the cytosol. L-xylulokinase (EC 2.7.1.53), encoded by WP_013855630.1.

Genes: kdsD, WP_013868389.1, DD616_RS11195, WP_026027881.1, WP_013855696.1, nagA, WP_013856800.1, WP_013857421.1, WP_029189692.1, WP_029189955.1, WP_013855632.1, WP_013855828.1, ulaG, WP_013856006.1, DD616_RS10200, DD616_RS14840, nosR, WP_013868052.1, DD616_RS02880, WP_013868434.1, DD616_RS14865, deoC, queD, WP_013855602.1, WP_013856231.1, WP_013856726.1, WP_013868484.1, suhB, gpsA, WP_013868251.1, WP_013857045.1, WP_029189755.1, WP_013856467.1, WP_013856739.1, WP_013855796.1, WP_013855994.1, WP_013856814.1, WP_010316854.1, WP_013855477.1, WP_013868151.1, adhE, WP_013857118.1, WP_029189695.1, WP_013856973.1, WP_013856952.1, prpC, acnB, WP_040122967.1, WP_013868351.1, DD616_RS03920, pflB, grcA, WP_013856543.1, WP_013857361.1, pfkA, WP_013867960.1, WP_029190040.1, DD616_RS15080, WP_013867849.1, pgm, WP_013868092.1, WP_040122742.1, WP_013868380.1, WP_041769095.1, pta, WP_029189962.1, WP_013855630.1, WP_013855631.1, DD616_RS03140, WP_013868508.1, WP_029189767.1, WP_013855773.1, WP_013856138.1, WP_029189705.1, WP_013856139.1, DD616_RS03155